Arhgef25
Organism: Mus musculus (translated from human by orthology)
Evidence: text mining, prediction, high-throughput screens or automatic expansion of pathway diagrams; not curated as such by hand
Identifier: A0A1W2P813

Text-mined or predicted regulation:
Transcription factors without a cited paper, each regulates transcription of Arhgef25: Ctcf, E2f6, Ebf1, Myc, Rad21 [ENCODE-distal]; Fos, Hnf4a, Tfap2c [PAZAR, DoRothEA confidence D]